Nitrogen metabolism in Candidozyma haemuli

Class: Energy metabolism. Proteins placed by automatic annotation (unreviewed entries).

Member: glutamate synthase (NADH) (EC 1.4.1.14). Genes: CXQ85_001306 (A0A2V1AMR9)
  2 L-glutamate + NAD(+) = L-glutamine + 2-oxoglutarate + NADH + H(+) [RHEA:13753]
